CDP-diacylglycerol biosynthesis I

Organism: Streptococcus thermophilus CBC-S77
Source: Streptococcus_thermophilus_CBC_S77_PGDB PathoLogic 1.0 (computationally predicted pathway/genome database)

Reaction steps:
1. glycerone phosphate + NAD(P)H + H+ => sn-glycerol 3-phosphate + NAD(P)+ (EC 1.1.1.94; GLYC3PDEHYDROGBIOSYN-RXN)
   enzyme: Glycerol-3-phosphate dehydrogenase [NAD(P)+], encoded by gpsA (NDNNOAAD_00851)
2. an acyl-CoA + sn-glycerol 3-phosphate => a 2-lysophosphatidate + coenzyme A (EC 2.3.1.15; RXN-1381)
   enzyme: Glycerol-3-phosphate acyltransferase, encoded by plsY (NDNNOAAD_01045)
3. an acyl-CoA + a 2-lysophosphatidate => a phosphatidate + coenzyme A (EC 2.3.1.51; RXN-1623)
   no enzyme is linked to this step in the database
4. CTP + a phosphatidate + H+ => a CDP-diacylglycerol + diphosphate (EC 2.7.7.41; CDPDIGLYSYN-RXN)
   enzyme: Phosphatidate cytidylyltransferase, encoded by cdsA (NDNNOAAD_00992)

Genes (3): gpsA, plsY, cdsA

Identifier: PWY-5667
Synonyms: CDP-diacylglycerol biosynthesis
Pathway class: CDP-diacylglycerol Biosynthesis
Linked pathways: a CDP-diacylglycerol -> cardiolipin biosynthesis I
Evidence: computational
